Menaquinone biosynthesis in Solidesulfovibrio carbinolicus

Class: Quinol/quinone metabolism. Proteins placed by automatic annotation (unreviewed entries).

Sub-pathway: menaquinol from 1,4-dihydroxy-2-naphthoate
Step 2 of 2: demethylmenaquinone methyltransferase (EC 2.1.1.163). Genes: menG (C3Y92_04090, A0A4P6HJ48), menG (C3Y92_16930, A0A4P6HPX6)
  a 2-demethylmenaquinol + S-adenosyl-L-methionine = a menaquinol + S-adenosyl-L-homocysteine + H(+) [RHEA:42640]

Not placed at a step:
Member: futalosine hydrolase (EC 3.2.2.26). Genes: mqnB (C3Y92_04075, A0A4P6HH70)
  futalosine + H2O = dehypoxanthine futalosine + hypoxanthine [RHEA:25904]
Member: aminodeoxyfutalosine synthase (EC 2.5.1.120). Genes: mqnE (C3Y92_16115, A0A4V0YR60)
  3-[(1-carboxyvinyl)-oxy]benzoate + S-adenosyl-L-methionine + H2O = 6-amino-6-deoxyfutalosine + hydrogencarbonate + L-methionine + H(+) [RHEA:33075]
Member: cyclic dehypoxanthinyl futalosine synthase (EC 1.21.98.1). Genes: mqnC (C3Y92_10285, A0A4V0YQV2)
  dehypoxanthine futalosine + S-adenosyl-L-methionine = cyclic dehypoxanthinylfutalosinate + 5'-deoxyadenosine + L-methionine + H(+) [RHEA:33083]
Member: 5,8-dihydroxy-2-naphthoate synthase (EC 4.1.99.29). Genes: mqnD (C3Y92_04070, A0A4P6HKP0)
  cyclic dehypoxanthinylfutalosinate = 1,4-dihydroxy-6-naphthoate + dihydroxyacetone [RHEA:33087]
Member: chorismate dehydratase (EC 4.2.1.151). Genes: mqnA (C3Y92_13385, A0A4P6HPX1)
  chorismate = 3-[(1-carboxyvinyl)-oxy]benzoate + H2O [RHEA:40051]
